L-leucine degradation in Struthio camelus australis

Class: Amino-acid degradation. Proteins placed by automatic annotation (unreviewed entries).

Sub-pathway: (S)-3-hydroxy-3-methylglutaryl-CoA from 3-isovaleryl-CoA
Step 1 of 3: isovaleryl-CoA dehydrogenase (EC 1.3.8.4); short-chain acyl-CoA dehydrogenase (EC 1.3.8.1). Genes: N308_14373 (A0A093HBV3)
  3-methylbutanoyl-CoA + oxidized [electron-transfer flavoprotein] + H(+) = 3-methylbut-2-enoyl-CoA + reduced [electron-transfer flavoprotein] [RHEA:12276]
  butanoyl-CoA + oxidized [electron-transfer flavoprotein] + H(+) = (2E)-butenoyl-CoA + reduced [electron-transfer flavoprotein] [RHEA:24004]
  hexanoyl-CoA + oxidized [electron-transfer flavoprotein] + H(+) = (2E)-hexenoyl-CoA + reduced [electron-transfer flavoprotein] [RHEA:43464]
  pentanoyl-CoA + oxidized [electron-transfer flavoprotein] + H(+) = (2E)-pentenoyl-CoA + reduced [electron-transfer flavoprotein] [RHEA:43456]
Step 2 of 3: methylcrotonoyl-CoA carboxylase (EC 6.4.1.4). Genes: N308_08019 (A0A093H5U6), N308_15548 (A0A093I2X4)
  3-methylbut-2-enoyl-CoA + hydrogencarbonate + ATP = 3-methyl-(2E)-glutaconyl-CoA + ADP + phosphate + H(+) [RHEA:13589]
